Organism: Bradyrhizobium amphicarpaeae. Proteins placed by automatic annotation (unreviewed entries).

Sub-pathway: UDP-alpha-D-glucuronate from UDP-alpha-D-glucose
Step 1 of 1: UDP-glucose 6-dehydrogenase (EC 1.1.1.22). Genes: CIT40_06180 (A0A2U8PPE8), CIT40_29650 (A0A2U8Q147)
  UDP-alpha-D-glucose + 2 NAD(+) + H2O = UDP-alpha-D-glucuronate + 2 NADH + 3 H(+) [RHEA:23596]

Pathway: UDP-alpha-D-glucuronate biosynthesis (nucleotide-sugar biosynthesis) in Bradyrhizobium amphicarpaeae.
